Phosphate and sulfur in Kaistia granuli DSM 23481 Ko04
Subsystem of EMBL GEMs Kaistia granuli DSM 23481 Ko04, a genome-scale metabolic model of Kaistia granuli DSM 23481 Ko04. It holds 7 reactions and 1 gene.
The model file names no subsystems; reactions are grouped by the subsystem or pathway that their identifiers have in BiGG, VMH, KEGG or MetaCyc, so a group may be only a fragment of its pathway.

1. FMN dependent monooxygenase  ethanesulfonate (FDMO1)
   O2 + Ethanesulfonate + Flavin mononucleotide reduced => Acetaldehyde + FMN + H+ + H2O + Sulfite  (cytosol)
   Genes: WP_018182050.1

2. FmnRD dependent monooxygenase  methanesulfonate (FDMO_1)
   Methanesulfonate + O2 + Flavin mononucleotide reduced => Formaldehyde + FMN + H+ + H2O + Sulfite  (cytosol)
   Genes: WP_018182050.1

3. FMN dependent monooxygenase  butanesulfonate (FDMO2_1)
   O2 + Butanesulfonate + Flavin mononucleotide reduced => Butanal + FMN + H+ + H2O + Sulfite  (cytosol)
   Genes: WP_018182050.1

4. FMN dependent monooxygenase  hexanesulfonate (FDMO3_1)
   O2 + Flavin mononucleotide reduced + Hexanesulfonate => FMN + H+ + H2O + Sulfite + Hexanal  (cytosol)
   Genes: WP_018182050.1

5. FMN dependent monooxygenase  taurine (FDMO4_1)
   O2 + Taurine + Flavin mononucleotide reduced => FMN + H+ + H2O + Sulfite + Aminoacetaldehyde  (cytosol)
   Genes: WP_018182050.1

6. FMN dependent monooxygenase  sulfoacetate (FDMO5_1)
   O2 + Flavin mononucleotide reduced + Sulfoacetate => FMN + Glyoxylate + H+ + H2O + Sulfite  (cytosol)
   Genes: WP_018182050.1

7. FMN dependent monooxygenase  isethionate (FDMO6_1)
   O2 + Flavin mononucleotide reduced + Isethionate => FMN + Glycolaldehyde + H+ + H2O + Sulfite  (cytosol)
   Genes: WP_018182050.1